1-deoxy-D-xylulose 5-phosphate biosynthesis in Domibacillus aminovorans

Class: Metabolic intermediate biosynthesis. Proteins placed by automatic annotation (unreviewed entries).

Sub-pathway: 1-deoxy-D-xylulose 5-phosphate from D-glyceraldehyde 3-phosphate and pyruvate
Step 1 of 1: 1-deoxy-D-xylulose-5-phosphate synthase (EC 2.2.1.7). Genes: dxs (AWH49_05495, A0A177KYD2)
  D-glyceraldehyde 3-phosphate + pyruvate + H(+) = 1-deoxy-D-xylulose 5-phosphate + CO2 [RHEA:12605]
